Neuroactive ligand signaling - Dendronephthya gigantea (soft corals)
KEGG pathway dgt04082
Organism: Dendronephthya gigantea (soft corals) (Eukaryotes > Animals > other Eumetazoa > Cnidarians)
Projected from a reference pathway through KEGG orthologs, so not all of it need apply to this organism.
Class: Environmental Information Processing > Signaling molecules and interaction

## Interactions and regulation (reference wiring, genes placed by orthology)
114522956 [GNAQ] activates 114517729 [PLCB]/114517878 [PLCB].
L-Glutamate is linked to 114515731 [GRM3] group (114515731 [GRM3], 114515732 [GRM3], 114515733 [GRM3], 114515845 [GRM3], 114522869 [GRM3], 114523407 [GRM3], 114525345 [GRM3], 114529382 [GRM3], 114516058 [GRM7], 114516161 [GRM7], 114540699 [GRM7], 114515879 [GRM8], 114515881 [GRM8], 114516165 [GRM8], 114516325 [GRM8], 114519295 [GRM8]), 114517952 [GRIN1] group (114517952 [GRIN1], 114518345 [GRIN1], 114527160 [GRIN1], 114527221 [GRIN1], 114527301 [GRIN1], 114527303 [GRIN1], 114532676 [GRIN1], 114535213 [GRIN1], 114537259 [GRIN1]) and 114522212 [SLC1A2] group (114522212 [SLC1A2], 114526362 [SLC1A2], 114526363 [SLC1A2], 114524737 [SLC1A3], 114524936 [SLC1A3], 114528748 [SLC1A3], 114529334 [SLC1A3]) (relation type not given).
114515731 [GRM3] group activates 114524442 [GNAI]/114518103 [GNB1]/114529179 [GNG13].
114524442 [GNAI]/114518103 [GNB1]/114529179 [GNG13] inhibits 114520988 [ADCY5]/114524446 [ADCY9].
Calcium cation/Sodium cation is linked to 114517952 [GRIN1] group (relation type not given).
114516946 [GNAS] activates 114520988 [ADCY5]/114524446 [ADCY9].
114520988 [ADCY5]/114524446 [ADCY9] is linked to 114536258 [PKA] via 3',5'-Cyclic AMP.
L-Adrenaline/L-Noradrenaline is linked to 114522409 [ADRA1B]/114522391 [ADRA1A]/114544618 [ADRA1A] and 114520499 [ADRB1] group (114520499 [ADRB1], 114522384 [ADRB1], 114530038 [ADRB1], 114530862 [ADRB1], 114530894 [ADRB1], 114531764 [ADRB1], 114536711 [ADRB1], 114531927 [ADRB2], 114540210 [ADRB2]) (relation type not given).
114522409 [ADRA1B]/114522391 [ADRA1A]/114544618 [ADRA1A] activates 114522956 [GNAQ].
114520499 [ADRB1] group activates 114516946 [GNAS].
L-Glutamate is linked to 114516324 [SLC17A6_7_8]/114537229 [SLC17A6_7_8] (relation type not given).
Histamine is linked to 114515819 [HRH2] group (114515819 [HRH2], 114515984 [HRH2], 114515987 [HRH2], 114516297 [HRH2], 114516511 [HRH2], 114518109 [HRH2], 114519752 [HRH2], 114519813 [HRH2], 114520470 [HRH2], 114521885 [HRH2], 114521888 [HRH2], 114521930 [HRH2], 114521995 [HRH2], 114523054 [HRH2], 114523604 [HRH2], 114524430 [HRH2], 114524766 [HRH2], 114526402 [HRH2], 114528394 [HRH2], 114528560 [HRH2], 114530517 [HRH2], 114530551 [HRH2], 114530564 [HRH2], 114530854 [HRH2], 114530857 [HRH2], 114531540 [HRH2], 114531705 [HRH2], 114532315 [HRH2], 114533408 [HRH2], 114534504 [HRH2], 114536847 [HRH2]) (relation type not given).
114515819 [HRH2] group activates 114516946 [GNAS].
4-Aminobutanoate is linked to 114521520 [GABBR] group (114521520 [GABBR], 114523119 [GABBR], 114523139 [GABBR], 114525980 [GABBR], 114530019 [GABBR], 114530020 [GABBR], 114535870 [GABBR], 114538153 [GABBR]), 114518860 [GABRB]/114520852 [GABRB]/114530638 [GABRB] and 114516974 [SLC6A1]/114532309 [SLC6A1]/114532310 [SLC6A1] (relation type not given).
114521520 [GABBR] group activates 114524442 [GNAI]/114518103 [GNB1]/114529179 [GNG13].
Glycine is linked to 114528248 [GLRA3] (relation type not given).
Cl- is linked to 114528248 [GLRA3] (relation type not given).
4-Aminobutanoate is linked to 114521978 [SLC32A] group (114521978 [SLC32A], 114524763 [SLC32A], 114530256 [SLC32A], 114530913 [SLC32A], 114532568 [SLC32A]) (relation type not given).
Acetylcholine is linked to 114533823 [CHRNA3] group (114533823 [CHRNA3], 114516740 [CHRNA7], 114533955 [CHRNA7], 114530728 [CHRNA6], 114531090 [CHRNA6]) (relation type not given).
Glycine is linked to 114521978 [SLC32A] group (relation type not given).
ATP is linked to 114523648 [P2RX4]/114523734 [P2RX4]/114524099 [P2RX4] (relation type not given).
Adenosine is linked to 114532528 [ADORA2A]/114521989 [ADORA2B] (relation type not given).
114532528 [ADORA2A]/114521989 [ADORA2B] activates 114524442 [GNAI]/114518103 [GNB1]/114529179 [GNG13].
Sodium cation/Calcium cation is linked to 114523648 [P2RX4]/114523734 [P2RX4]/114524099 [P2RX4] (relation type not given).
Sodium cation/Calcium cation is linked to 114533823 [CHRNA3] group (relation type not given).
114529277 [MC4R] activates 114516946 [GNAS].
ATP is linked to 114531150 [SLC17A9]/114531152 [SLC17A9] (relation type not given).
Dopamine is linked to 114517129 [DRD1] group (114517129 [DRD1], 114519424 [DRD1], 114521102 [DRD1], 114542609 [DRD1]) and 114523706 [DRD2]/114523903 [DRD2]/114530852 [DRD2] (relation type not given).
114517129 [DRD1] group activates 114522956 [GNAQ].
114523706 [DRD2]/114523903 [DRD2]/114530852 [DRD2] activates 114524442 [GNAI]/114518103 [GNB1]/114529179 [GNG13].
114524442 [GNAI]/114518103 [GNB1]/114529179 [GNG13] inhibits 114520988 [ADCY5].
114516946 [GNAS] activates 114520988 [ADCY5].
114520988 [ADCY5] is linked to 114536258 [PKA] via 3',5'-Cyclic AMP.
114517487 [TACR1] activates 114522956 [GNAQ].
Serotonin is linked to 114529873 [HTR2], 114520292 [HTR4] group (114520292 [HTR4], 114544230 [HTR4], 114517988 [HTR7], 114524802 [HTR7], 114533404 [HTR7], 114533407 [HTR7], 114541449 [HTR7]) and 114521808 [HTR1] (relation type not given).
114521808 [HTR1] activates 114524442 [GNAI]/114518103 [GNB1]/114529179 [GNG13].
114520292 [HTR4] group activates 114516946 [GNAS].
114529873 [HTR2] activates 114522956 [GNAQ].
114528718 [TACR2] activates 114522956 [GNAQ].
114517490 [TACR3] group (114517490 [TACR3], 114517491 [TACR3], 114519644 [TACR3], 114520796 [TACR3], 114522839 [TACR3], 114524969 [TACR3], 114542141 [TACR3]) activates 114522956 [GNAQ].

## Genes
114522956: guanine nucleotide-binding protein G(q) subunit alpha-like isoform X1 [K04634]
114517729: 1-phosphatidylinositol 4,5-bisphosphate phosphodiesterase beta-4-like isoform X1 [K05858; EC 3.1.4.11]
114517878: 1-phosphatidylinositol 4,5-bisphosphate phosphodiesterase beta-1-like isoform X1 [K05858; EC 3.1.4.11]
114516946: guanine nucleotide-binding protein G(s) subunit alpha-like [K04632]
114520988: adenylate cyclase type 5-like [K08045; EC 4.6.1.1]
114524446: adenylate cyclase type 9-like [K08049; EC 4.6.1.1]
114536258: cAMP-dependent protein kinase catalytic subunit alpha-like isoform X1 [K04345; EC 2.7.11.11]
114515731: metabotropic glutamate receptor 2-like [K04606]
114515732: metabotropic glutamate receptor 3-like isoform X1 [K04606]
114515733: metabotropic glutamate receptor 2-like [K04606]
114515845: metabotropic glutamate receptor 3-like [K04606]
114522869: metabotropic glutamate receptor 3-like isoform X1 [K04606]
114523407: metabotropic glutamate receptor 3-like [K04606]
114525345: metabotropic glutamate receptor 3-like [K04606]
114529382: metabotropic glutamate receptor 3-like [K04606]
114516058: metabotropic glutamate receptor 4-like [K04609]
114516161: metabotropic glutamate receptor 3-like [K04609]
114540699: metabotropic glutamate receptor 7-like [K04609]
114515879: metabotropic glutamate receptor 4-like [K04610]
114515881: metabotropic glutamate receptor 4-like [K04610]
114516165: metabotropic glutamate receptor 8-like [K04610]
114516325: metabotropic glutamate receptor 8-like [K04610]
114519295: metabotropic glutamate receptor 8-like [K04610]
114524442: guanine nucleotide-binding protein G(i) subunit alpha [K04630]
114518103: guanine nucleotide-binding protein subunit beta-1 [K04536]
114529179: guanine nucleotide-binding protein subunit gamma-e-like [K04547]
114517952: probable glutamate receptor [K05208]
114518345: glutamate receptor ionotropic, NMDA 1-like [K05208]
114527160: glutamate receptor ionotropic, NMDA 1-like isoform X1 [K05208]
114527221: glutamate [NMDA] receptor subunit 1-like [K05208]
114527301: glutamate receptor ionotropic, NMDA 1-like [K05208]
114527303: glutamate receptor ionotropic, NMDA 1-like [K05208]
114532676: glutamate receptor ionotropic, NMDA 3A-like isoform X1 [K05208]
114535213: glutamate receptor ionotropic, NMDA 1-like isoform X1 [K05208]
114537259: LOW QUALITY PROTEIN: glutamate receptor ionotropic, NMDA 1-like [K05208]
114522212: excitatory amino acid transporter 1-like [K05613]
114526362: excitatory amino acid transporter 2-like [K05613]
114526363: excitatory amino acid transporter 3-like [K05613]
114524737: excitatory amino acid transporter 1-like [K05614]
114524936: excitatory amino acid transporter 1-like [K05614]
114528748: excitatory amino acid transporter 1-like [K05614]
114529334: excitatory amino acid transporter 1-like [K05614]
114516324: vesicular glutamate transporter 1-like [K12302]
114537229: vesicular glutamate transporter 2-like [K12302]
114521520: gamma-aminobutyric acid type B receptor subunit 2-like [K04615]
114523119: gamma-aminobutyric acid type B receptor subunit 2-like isoform X1 [K04615]
114523139: gamma-aminobutyric acid type B receptor subunit 2-like [K04615]
114525980: gamma-aminobutyric acid type B receptor subunit 2-like [K04615]
114530019: gamma-aminobutyric acid type B receptor subunit 2-like [K04615]
114530020: gamma-aminobutyric acid type B receptor subunit 2-like isoform X1 [K04615]
114535870: uncharacterized protein LOC114535870 [K04615]
114538153: gamma-aminobutyric acid type B receptor subunit 2-like [K04615]
114518860: gamma-aminobutyric acid receptor subunit beta-2-like [K05181]
114520852: gamma-aminobutyric acid receptor subunit beta-like [K05181]
114530638: glycine receptor subunit alpha-4-like [K05181]
114516974: sodium- and chloride-dependent GABA transporter 1-like [K05034]
114532309: sodium- and chloride-dependent GABA transporter 1-like isoform X1 [K05034]
114532310: sodium- and chloride-dependent GABA transporter 1-like [K05034]
114521978: vesicular inhibitory amino acid transporter-like isoform X1 [K15015]
114524763: vesicular inhibitory amino acid transporter-like [K15015]
114530256: vesicular inhibitory amino acid transporter-like [K15015]
114530913: amino acid transporter AVT1J-like [K15015]
114532568: vesicular inhibitory amino acid transporter-like [K15015]
114528248: glycine receptor subunit alpha-2-like [K05195]
114516740: neuronal acetylcholine receptor subunit alpha-7-like isoform X1 [K04809]
114533955: neuronal acetylcholine receptor subunit alpha-3-like [K04809]
114533823: neuronal acetylcholine receptor subunit alpha-3-like [K04805]
114530728: uncharacterized protein LOC114530728 [K04808]
114531090: acetylcholine receptor subunit alpha-1-A-like [K04808]
114530362: high-affinity choline transporter 1-like [K14387]
114530364: high-affinity choline transporter 1-like [K14387]
114517129: octopamine receptor-like [K04144]
114519424: D(1)-like dopamine receptor [K04144]
114521102: tyramine/octopamine receptor-like [K04144]
114542609: octopamine receptor-like [K04144]
114523706: G-protein coupled receptor 84-like [K04145]
114523903: G-protein coupled receptor 84-like [K04145]
114530852: D(2) dopamine receptor A-like [K04145]
114529873: probable G-protein coupled receptor No18 [K04157]
114520292: 5-hydroxytryptamine receptor 4-like [K04160]
114544230: 5-hydroxytryptamine receptor 2B-like [K04160]
114517988: 5-hydroxytryptamine receptor 7-like [K04163]
114524802: adrenocorticotropic hormone receptor-like [K04163]
114533404: octopamine receptor-like [K04163]
114533407: cannabinoid receptor 1-like [K04163]
114541449: 5-hydroxytryptamine receptor 7-like [K04163]
114521808: 5-hydroxytryptamine receptor 1F-like [K04153]
114522391: beta-1 adrenergic receptor-like [K04135]
114544618: alpha-1A adrenergic receptor-like [K04135]
114522409: alpha-1B adrenergic receptor-like [K04136]
114520499: beta-1 adrenergic receptor-like [K04141]
114522384: beta-1 adrenergic receptor-like [K04141]
114530038: trace amine-associated receptor 5-like [K04141]
114530862: dopamine receptor 2-like [K04141]
114530894: 5-hydroxytryptamine receptor 1A-alpha-like [K04141]
114531764: probable G-protein coupled receptor No9 isoform X1 [K04141]
114536711: dopamine receptor 2-like [K04141]
114531927: probable G-protein coupled receptor No9 [K04142]
114540210: beta-2 adrenergic receptor-like [K04142]
114515819: alpha-1B adrenergic receptor-like [K04150]
114515984: histamine H2 receptor-like [K04150]
114515987: adrenocorticotropic hormone receptor-like [K04150]
114516297: histamine H2 receptor-like [K04150]
114516511: alpha-1A adrenergic receptor-like [K04150]
114518109: beta-2 adrenergic receptor-like [K04150]
114519752: histamine H2 receptor-like [K04150]
114519813: histamine H2 receptor-like [K04150]
114520470: dopamine receptor 4-like isoform X1 [K04150]
114521885: histamine H2 receptor-like [K04150]
114521888: histamine H2 receptor-like [K04150]
114521930: adrenocorticotropic hormone receptor-like [K04150]
114521995: histamine H2 receptor-like [K04150]
114523054: histamine H2 receptor-like [K04150]
114523604: histamine H2 receptor-like [K04150]
114524430: 5-hydroxytryptamine receptor-like [K04150]
114524766: histamine H2 receptor-like [K04150]
114526402: alpha-1A adrenergic receptor-like [K04150]
114528394: octopamine receptor 1-like [K04150]
114528560: octopamine receptor 1-like [K04150]
114530517: octopamine receptor beta-1R-like [K04150]
114530551: trace amine-associated receptor 13c-like [K04150]
114530564: histamine H2 receptor-like [K04150]
114530854: adrenocorticotropic hormone receptor-like [K04150]
114530857: adrenocorticotropic hormone receptor-like [K04150]
114531540: melanocyte-stimulating hormone receptor-like [K04150]
114531705: octopamine receptor 1-like [K04150]
114532315: muscarinic acetylcholine receptor M3-like [K04150]
114533408: histamine H2 receptor-like [K04150]
114534504: octopamine receptor-like [K04150]
114536847: histamine H2 receptor-like [K04150]
114523648: P2X purinoceptor 4-like [K05218]
114523734: P2X purinoceptor 4-like isoform X1 [K05218]
114524099: P2X purinoceptor 4-like [K05218]
114532528: adenosine receptor A2b-like [K04266]
114521989: histamine H2 receptor-like [K04267]
114531150: solute carrier family 17 member 9-like [K12303]
114531152: solute carrier family 17 member 9-like [K12303]
114529277: melanocortin receptor 3-like [K04202]
114517487: neuropeptide Y receptor type 2-like [K04222]
114528718: substance-K receptor-like [K04223]
114517490: neuropeptide FF receptor 2-like [K04224]
114517491: RYamide receptor-like isoform X1 [K04224]
114519644: adenosine receptor A3-like [K04224]
114520796: octopamine receptor 1-like [K04224]
114522839: neuromedin-K receptor-like [K04224]
114524969: LOW QUALITY PROTEIN: neuropeptide Y receptor type 1-like [K04224]
114542141: tachykinin-like peptides receptor 99D [K04224]
114519531: histamine H2 receptor-like
